# RNA processing > RNA modification > tRNA maturation > tRNA methylation > TRM9-TRM112 tRNA uridine-methyltransferase complex

Organism: Marchantia polymorpha
Source: MapMan bin assignment (MapMan store resource 538)

RNA processing > RNA modification > tRNA maturation > tRNA methylation > TRM9-TRM112 tRNA uridine-methyltransferase complex > component TRM9 (1):
- mapoly0189s0001

RNA processing > RNA modification > tRNA maturation > tRNA methylation > TRM9-TRM112 tRNA uridine-methyltransferase complex > component TRM112 (1):
mapoly0008s0078

Identifier: 16.2.4.12.4
Parent bin: RNA processing > RNA modification > tRNA maturation > tRNA methylation
Child terms with annotated genes: RNA processing > RNA modification > tRNA maturation > tRNA methylation > TRM9-TRM112 tRNA uridine-methyltransferase complex > component TRM9 (1); RNA processing > RNA modification > tRNA maturation > tRNA methylation > TRM9-TRM112 tRNA uridine-methyltransferase complex > component TRM112 (1)
